Arginine biosynthesis - Hoyosella subflava
KEGG pathway asd00220
Organism: Hoyosella subflava (Prokaryotes > Bacteria > Actinomycetota > Hoyosella)
Genes are placed on KEGG's reference pathway by orthology. The organism may not use every step.
Class: Metabolism > Amino acid metabolism

Ornithine biosynthesis, glutamate => ornithine (module M00028, complete in this genome)
1. L-Glutamate => N-Acetyl-L-glutamate. Acetyl-CoA + L-Glutamate <=> CoA + N-Acetyl-L-glutamate (R00259, EC 2.3.1.1). Catalysed by amino-acid N-acetyltransferase: AS9A_1692; glutamate N-acetyltransferase / amino-acid N-acetyltransferase: argJ (AS9A_1507).
2. N-Acetyl-L-glutamate => N-Acetyl-L-glutamate 5-phosphate. ATP + N-Acetyl-L-glutamate <=> ADP + N-Acetyl-L-glutamate 5-phosphate (R02649, EC 2.7.2.8). Catalysed by acetylglutamate kinase: AS9A_1508.
3. N-Acetyl-L-glutamate 5-phosphate => N-Acetyl-L-glutamate 5-semialdehyde. N-Acetyl-L-glutamate 5-semialdehyde + Orthophosphate + NADP+ <=> N-Acetyl-L-glutamate 5-phosphate + NADPH + H+ (R03443, EC 1.2.1.38). Catalysed by N-acetyl-gamma-glutamyl-phosphate reductase: argC (AS9A_1506).
4. N-Acetyl-L-glutamate 5-semialdehyde => N-Acetylornithine. N-Acetylornithine + 2-Oxoglutarate <=> N-Acetyl-L-glutamate 5-semialdehyde + L-Glutamate (R02283, EC 2.6.1.11). Catalysed by acetylornithine/N-succinyldiaminopimelate aminotransferase: argD (AS9A_1509).
5. N-Acetylornithine <=> L-Ornithine. N-Acetylornithine + L-Glutamate <=> L-Ornithine + N-Acetyl-L-glutamate (R02282, EC 2.3.1.35). Catalysed by glutamate N-acetyltransferase / amino-acid N-acetyltransferase: argJ.

Arginine biosynthesis, ornithine => arginine (module M00844, complete in this genome)
1. Carbamoyl phosphate + L-Ornithine => L-Citrulline. Carbamoyl phosphate + L-Ornithine <=> Orthophosphate + L-Citrulline (R01398, EC 2.1.3.3). Catalysed by ornithine carbamoyltransferase: argF (AS9A_1510).
2. L-Citrulline + L-Aspartate => N-(L-Arginino)succinate. ATP + L-Citrulline + L-Aspartate <=> AMP + Diphosphate + N-(L-Arginino)succinate (R01954, EC 6.3.4.5). Catalysed by argininosuccinate synthase: argG (AS9A_1512).
3. N-(L-Arginino)succinate => L-Arginine + Fumarate. N-(L-Arginino)succinate <=> Fumarate + L-Arginine (R01086, EC 4.3.2.1). Catalysed by argininosuccinate lyase: argH (AS9A_1513).

Ornithine-ammonia cycle (module M00978, partly present)
1. Ammonia => L-Glutamine. ATP + L-Glutamate + Ammonia <=> ADP + Orthophosphate + L-Glutamine (R00253, EC 6.3.1.2). Catalysed by glutamine synthetase: glnA (AS9A_1253), AS9A_1256.
2. L-Glutamine => Carbamoyl phosphate. 2 ATP + L-Glutamine + HCO3- + H2O <=> 2 ADP + Orthophosphate + L-Glutamate + Carbamoyl phosphate (R00575, EC 6.3.5.5). Catalysed by carbamoyl-phosphate synthase large subunit: carB (AS9A_1858); carbamoyl-phosphate synthase small subunit: carA (AS9A_1857).
3. Carbamoyl phosphate => L-Citrulline. Reaction R01398 (argF), as in step 1 of module M00844.
4. L-Citrulline => N-(L-Arginino)succinate. Reaction R01954 (argG), as in step 2 of module M00844.
5. N-(L-Arginino)succinate => L-Arginine. Reaction R01086 (argH), as in step 3 of module M00844.
6. L-Arginine => CO2 + Ammonia. Reaction R13308. No gene is listed for this step.

Further reactions
L-Glutamate <=> Ammonia. L-Glutamate + NAD+ + H2O <=> 2-Oxoglutarate + Ammonia + NADH + H+ (R00243, EC 1.4.1.2). Catalysed by glutamate dehydrogenase: AS9A_1062, gudB (AS9A_3017).
L-Glutamate <=> Ammonia. L-Glutamate + NADP+ + H2O <=> 2-Oxoglutarate + Ammonia + NADPH + H+ (R00248, EC 1.4.1.4). Catalysed by glutamate dehydrogenase (NADP+): AS9A_3611.
L-Glutamine => Ammonia. L-Glutamine + H2O <=> L-Glutamate + Ammonia (R00256, EC 3.5.1.2, 6.3.5.5). Catalysed by glutaminase: AS9A_3038, AS9A_4502; carbamoyl-phosphate synthase large subunit: carB; carbamoyl-phosphate synthase small subunit: carA; phosphoribosylformylglycinamidine synthase subunit PurQ / glutaminase: purQ (AS9A_0686).
Urea <=> Urea-1-carboxylate. ATP + Urea + HCO3- <=> ADP + Orthophosphate + Urea-1-carboxylate (R00774, EC 6.3.4.6). Catalysed by urea/guanidine carboxylase: AS9A_1077.
Urea-1-carboxylate => CO2. Urea-1-carboxylate + H2O <=> 2 CO2 + 2 Ammonia (R00005, EC 3.5.1.54). Catalysed by allophanate hydrolase: AS9A_0596.
Urea => Ammonia + HCO3-. Urea + 2 H2O <=> HCO3- + 2 Ammonia (R13420, EC 3.5.1.5). Catalysed by urease subunit alpha: ureC (AS9A_2073); urease subunit beta: ureB (AS9A_2072); urease subunit gamma: ureA (AS9A_2071).
2-Oxoglutarate => L-Glutamate. L-Alanine + 2-Oxoglutarate <=> Pyruvate + L-Glutamate (R00258, EC 2.6.1.2). Catalysed by alanine-synthesizing transaminase: AS9A_4094.

Compounds on the reference map, across all species
CO2; Ammonia; L-Glutamate; 2-Oxoglutarate; L-Aspartate; L-Arginine; L-Glutamine; L-Ornithine; Urea; Fumarate; Carbamoyl phosphate; L-Citrulline; N-Acetylornithine; N-Acetyl-L-glutamate; Urea-1-carboxylate; N-Acetyl-L-glutamate 5-semialdehyde; N-(L-Arginino)succinate; N-Acetyl-L-glutamate 5-phosphate; N-Acetyl-L-citrulline; LysW-L-glutamate; LysW-L-glutamyl 5-phosphate; LysW-L-glutamate 5-semialdehyde; LysW-L-ornithine

Modules complete in this genome
Ornithine biosynthesis, glutamate => ornithine (M00028)
Arginine biosynthesis, ornithine => arginine (M00844)

Related pathways
Citrate cycle (TCA cycle); Pyrimidine metabolism; Alanine, aspartate and glutamate metabolism; Arginine and proline metabolism; D-Amino acid metabolism; Nitrogen metabolism
